One subsystem of AGORA2 Barnesiella viscericola DSM 18177, a genome-scale metabolic model of Barnesiella viscericola DSM 18177, version 2.01: 16 reactions and 11 genes.

- ATP + 2-deoxy-D-ribose => 2-deoxy-D-ribose 5-phosphate(2-) + ADP + H+ in the cytosol. Deoxyribokinase (EC 2.7.1.15), encoded by BARVI_RS07125.
- 2-deoxy-D-ribose 5-phosphate(2-) <=> Acetaldehyde + Glyceraldehyde 3-phosphate in the cytosol. 2-Deoxy-D-ribose-5-phosphate acetaldehyde-lyase (EC 4.1.2.4), encoded by deoC [BARVI_RS07240].
- alpha-D-Ribose 5-phosphate + D-xylulose 5-phosphate(2-) <=> Glyceraldehyde 3-phosphate + Sedoheptulose 7-phosphate in the cytosol. Transketolase (EC 2.2.1.1), encoded by BARVI_RS05315.
- D-Erythrose 4-phosphate + D-xylulose 5-phosphate(2-) <=> D-Fructose 6-phosphate + Glyceraldehyde 3-phosphate in the cytosol. Transketolase (EC 2.2.1.1), encoded by BARVI_RS05315.
- ATP + Sedoheptulose 7-phosphate => ADP + H+ + Sedoheptulose 1,7-bisphosphate in the cytosol. ATPSedoheptulose 7-phosphate 1-phosphotransferase (EC 2.7.1.11), encoded by pfkA [BARVI_RS05650].
- Sedoheptulose 1,7-bisphosphate <=> Dihydroxyacetone phosphate + D-Erythrose 4-phosphate in the cytosol. Sedoheptulose 1,7-bisphosphate D-glyceraldehyde-3-phosphate-lyase (EC 4.1.2.13), encoded by BARVI_RS08835.
- 2-Deoxy-D-ribose 1-phosphate <=> 2-deoxy-D-ribose 5-phosphate(2-) in the cytosol. 2-Deoxy-D-Ribose 1-Phosphate 1, 5-Phosphomutase Ec:5.4.2.7, no gene assigned.
- beta-D-glucose 6-phosphate + NADP+ <=> 6-phospho-D-glucono-1,5-lactone + H+ + NADPH in the cytosol. beta-D-Glucose-6-phosphateNADP+ 1-oxoreductase (EC 1.1.1.49), encoded by zwf [BARVI_RS04940].
- 6-phospho-D-glucono-1,5-lactone + H2O => 6-Phospho-D-gluconate + H+ in the cytosol. 6-Phosphogluconolactonase (EC 3.1.1.31), encoded by BARVI_RS04945.
- 6-Phospho-D-gluconate + NADP+ => CO2 + NADPH + D-ribulose 5-phosphate(2-) in the cytosol. Phosphogluconate Dehydrogenase (EC 1.1.1.351, 1.1.1.44), encoded by gnd [BARVI_RS04935].
- D-ribulose 5-phosphate(2-) <=> D-xylulose 5-phosphate(2-) in the cytosol. Ribulose 5-Phosphate 3-Epimerase (EC 5.1.3.1), encoded by rpe [BARVI_RS04055].
- alpha-D-Ribose 5-phosphate <=> D-ribulose 5-phosphate(2-) in the cytosol. Ribose-5-Phosphate Isomerase (EC 5.3.1.6), encoded by rpiB [BARVI_RS09000].
- 6-Phospho-D-gluconate + NAD+ => CO2 + NADH + D-ribulose 5-phosphate(2-) in the cytosol. phosphogluconate dehydrogenase, NAD-dependent, encoded by gnd [BARVI_RS04935].
- D-Glucose 6-phosphate + NADP+ => 6-phospho-D-glucono-1,5-lactone + H+ + NADPH in the cytosol. glucose 6-phosphate dehydrogenase, encoded by zwf [BARVI_RS04940].
- ATP + D-ribose => ADP + H+ + alpha-D-Ribose 5-phosphate in the cytosol. Ribokinase (EC 2.7.1.15), encoded by BARVI_RS07125.
- ATP + alpha-D-Ribose 5-phosphate <=> AMP + H+ + 5-Phospho-alpha-D-ribose 1-diphosphate in the cytosol. Phosphoribosylpyrophosphate Synthetase (EC 2.7.6.1), encoded by BARVI_RS04405.

Genes: BARVI_RS07125, deoC, BARVI_RS08835, zwf, gnd, pfkA, BARVI_RS04945, BARVI_RS04405, rpe, rpiB, BARVI_RS05315

Subsystem: Pentose phosphate pathway